Exchange and demand reactions in unclassified Lachnospiraceae (metagenomic species pangenome msp_0892)
Subsystem of Gut microbiome atlas model msp_0892, a genome-scale metabolic model of unclassified Lachnospiraceae (metagenomic species pangenome msp_0892). It holds 139 reactions.

Boundary reactions, boundary, both ways: Cl-; Cu2+; Mg; Ca2+; H2O; H2; Fe2+; fe3; L-Alanine; L-Arginine; L-Asparagine; L-Aspartate; L-Cysteine; L-Glutamate; L-Glutamine; L-Histidine; L-Isoleucine; L-Leucine; L-Lysine; L-Methionine; L-Phenylalanine; L-Threonine; L-Tryptophan; L-Tyrosine; L-Valine; Glycine; L-Proline; Mn2+; Co2+; Folate; H+; Zn2+; L-Serine.
Boundary reactions, boundary, enters the system: Sulfate; Phosphate; D-Glucose; Adenosine; AMP; Deoxyadenosine; Deoxycytidine; D-Ribose; Heme; HYXN; Inosine; LACT; L-Arabinose; Maltose; Niacin; Pyridoxal; Riboflavin; Sucrose; Thyminose; Uracil; Uridine; PAN; D-Fructose; D-Mannose; beta D-Galactose; Starch; Melibiose.
Boundary reactions, boundary, closed by default: NH3; Nitrite; O2; Amylotriose; BIOT; Cytidine; Cytosine; D-Alanine; Deoxyguanosine; Deoxyinosine; Deoxyuridine; D-Serine; Glycerol; GSH; Guanine; Homocysteine; L-Inositol; Ornithine; PPi; XAN; 5'-Deoxyadenosine; BET; Calomide; Carnosine; Cbl; Citrate; Cys-Gly; Dulcose; Glycolaldehyde; Maltohexaose; Methanol; N-Acetyl-D-glucosamine; PM; Putrescine; Sorbitol; Spermidine; Taurine; Thiamin; Oxidized glutathione; Adenine; Nicotinamide; 4-Hydroxybenzoate; D-Glutamate; Nitrate; N-Acetyl-D-mannosamine; Siroheme; Selenate; Menaquinone 7; 2-Demethylmenaquinone 8; Menaquinone 8; Ubiquinone-8; ABEE; Neu5Ac; Nicotinamide ribonucleotide; 1,2-Diacyl-sn-glycerol dioctadecanoyl; L-Fucose; Arabinan; Amylose; Melitose; H2O2; NO; Sulfite.
Boundary reactions, boundary, leaves the system: Biomass; Butyrate; D-Lactate; Formate; L-Lactate; Propionate; CO2; Acetate; Succinate; (S,S)-2,3-Butanediol; H2S; Acetaldehyde; Choline; Acetoacetate; Fumarate; indol; Isovaleric acid.